L-arginine degradation via ADI pathway in Anaerovirgula multivorans

Class: Amino-acid degradation. Proteins placed by automatic annotation (unreviewed entries).

Sub-pathway: carbamoyl phosphate from L-arginine
Step 1 of 2: arginine deiminase (EC 3.5.3.6). Genes: arcA (SAMN05446037_102130, A0A239HE44), arcA (SAMN05446037_102473, A0A239HYT8)
  L-arginine + H2O = L-citrulline + NH4(+) [RHEA:19597]
